Sulfur metabolism in Gossypium raimondii

Organism: Gossypium raimondii. PlantSEED functional roles with their genes and reactions; genes were assigned by protein similarity to curated Arabidopsis enzymes.

Sulfate adenylyltransferase (EC 2.7.7.4)
  genes: Gorai.009G195700.1, Gorai.006G243400.1, Gorai.005G045800.1
  PPi + APS => ATP + Sulfate + H+
Sulfite oxidase (EC 1.8.3.1)
  genes: Gorai.006G041700.1, Gorai.001G270800.1
  H2O + O2 + Sulfite => H2O2 + Sulfate + H+
Adenylyl-sulfate reductase [glutathione] (EC 1.8.4.9)
  genes: Gorai.009G179500.1, Gorai.010G180900.1
  AMP + H+ + Sulfite + Oxidized glutathione <=> 2 GSH + APS
Ferredoxin--sulfite reductase (EC 1.8.7.1)
  genes: Gorai.013G251300.1, Gorai.001G137900.1
  3 H2O + H2S + 6 Oxidized-ferredoxins <=> 6 H+ + Sulfite + 6 Reduced-ferredoxins

Class: Cofactors; Other; other

MetaCyc pathways covered: sulfite oxidation IV; sulfate activation for sulfonation; assimilatory sulfate reduction II